Pathway: Methane metabolism - Roseivirga spongicola
KEGG pathway rsr00680
Organism: Roseivirga spongicola (Prokaryotes > Bacteria > Bacteroidota > Roseivirga)
Genes are placed on KEGG's reference pathway by orthology. The organism may not use every step.
Class: Metabolism > Energy metabolism

Methane is metabolized principally by methanotrophs and methanogens in the global carbon cycle. Methanotrophs consume methane as the only source of carbon, while methanogens produce methane as a metabolic byproduct. Methylotrophs, which are microorganisms that can obtain energy for growth by oxidizing one-carbon compounds, such as methanol and methane, are situated between methanotrophs and methanogens. Methanogens can obtain energy for growth by converting a limited number of substrates to methane under anaerobic conditions. Three types of methanogenic pathways are known: CO2 to methane, methanol to methane, and acetate to methane. Methanogens use 2-mercaptoethanesulfonate (CoM; coenzyme M) as the terminal methyl carrier in methanogenesis and have four enzymes for CoM biosynthesis. Coenzyme B-Coenzyme M heterodisulfide reductase (Hdr), requiring for the final reaction steps of methanogenic pathway, is divided into two types: cytoplasmic HdrABC in most methanogens and membrane-bound HdrED in Methanosarcina species. In methanotrophs and methyltrophs methane is oxidized to form formaldehyde, which is at the diverging point for further oxidation to CO2 for energy source and assimilation for biosynthesis. There are three pathways that convert formaldehyde to C2 or C3 compounds: serine pathway, ribulose monophosphate pathway, and xylulose monophosphate pathway. The first two pathways are found in prokaryotes and the third is found in yeast. As a special case of methylotrophs, various amines can be used as carbon sources in trimethylamine metabolism.

Coenzyme M biosynthesis (module M00358, partly present):
Step 1: Phosphoenolpyruvate => (2R)-O-Phospho-3-sulfolactate. (2R)-O-Phospho-3-sulfolactate <=> Sulfite + Phosphoenolpyruvate (R07476, EC 4.4.1.19). Catalysed by phosphosulfolactate synthase: T7867_07655.
Step 2: (2R)-O-Phospho-3-sulfolactate => (2R)-3-Sulfolactate. (2R)-O-Phospho-3-sulfolactate + H2O <=> (2R)-3-Sulfolactate + Orthophosphate (R05789, EC 3.1.3.71). Catalysed by 2-phosphosulfolactate phosphatase: T7867_01510.
Step 3: (2R)-3-Sulfolactate => 3-Sulfopyruvate. (2R)-3-Sulfolactate + NAD+ <=> 3-Sulfopyruvate + NADH + H+ (R07136, EC 1.1.1.337, 1.1.1.37). Catalysed by malate dehydrogenase: mdh (T7867_16760); L-2-hydroxycarboxylate dehydrogenase (NAD+): T7867_10340.
Step 4: 3-Sulfopyruvate => Sulfoacetaldehyde. Reaction R05774. No gene is listed for this step.
Step 5: Sulfoacetaldehyde => Coenzyme M. Reaction R09153. No gene is listed for this step.

Serine biosynthesis, glycerate-3P => serine (module M00020, partly present):
Step 1: 3-Phospho-D-glycerate => 3-Phosphonooxypyruvate. 3-Phospho-D-glycerate + NAD+ <=> 3-Phosphonooxypyruvate + NADH + H+ (R01513, EC 1.1.1.95). Catalysed by D-3-phosphoglycerate dehydrogenase / 2-oxoglutarate reductase: serA (T7867_12905), T7867_19440.
Step 2: 3-Phosphonooxypyruvate => O-Phospho-L-serine. O-Phospho-L-serine + 2-Oxoglutarate <=> 3-Phosphonooxypyruvate + L-Glutamate (R04173, EC 2.6.1.52). Catalysed by phosphoserine aminotransferase: T7867_12875.
Step 3: O-Phospho-L-serine => L-Serine. Reaction R00582. No gene is listed for this step.

Formaldehyde assimilation, xylulose monophosphate pathway (module M00344, partly present):
Step 1: Formaldehyde => Glycerone. Reaction R01440. No gene is listed for this step.
Step 2: Glycerone => Glycerone phosphate. Reaction R01011. No gene is listed for this step.
Step 3: Glycerone phosphate <=> D-Fructose 1,6-bisphosphate. D-Fructose 1,6-bisphosphate <=> Glycerone phosphate + D-Glyceraldehyde 3-phosphate (R01068, EC 4.1.2.13). Catalysed by fructose-bisphosphate aldolase, class II: fbaA (T7867_02875).
Step 4: D-Fructose 1,6-bisphosphate => D-Fructose 6-phosphate. D-Fructose 1,6-bisphosphate + H2O <=> D-Fructose 6-phosphate + Orthophosphate (R00762, EC 3.1.3.11). Catalysed by fructose-1,6-bisphosphatase I: fbp (T7867_11635).

Further reactions:
* Glycine => L-Serine. 5,10-Methylenetetrahydrofolate + Glycine + H2O <=> Tetrahydrofolate + L-Serine (R00945, EC 2.1.2.1). Catalysed by glycine hydroxymethyltransferase: glyA (T7867_06555).
* 2-Phospho-D-glycerate <=> Phosphoenolpyruvate. 2-Phospho-D-glycerate <=> Phosphoenolpyruvate + H2O (R00658, EC 4.2.1.11). Catalysed by enolase 1/2/3: eno (T7867_10325).
* Oxaloacetate => (S)-Malate. (S)-Malate + NAD+ <=> Oxaloacetate + NADH + H+ (R00342, EC 1.1.1.37). Catalysed by malate dehydrogenase: mdh.
* Acetate <=> Acetyl-CoA. ATP + Acetate + CoA <=> AMP + Diphosphate + Acetyl-CoA (R00235, EC 6.2.1.1). Catalysed by acetyl-CoA synthetase: acs (T7867_05045).
* D-Fructose 6-phosphate => D-Fructose 1,6-bisphosphate. ATP + D-Fructose 6-phosphate <=> ADP + D-Fructose 1,6-bisphosphate (R00756, EC 2.7.1.11). Catalysed by 6-phosphofructokinase 1: pfkA (T7867_02720).
* L-Serine => 5,10-Methylenetetrahydromethanopterin. L-Serine + 5,6,7,8-Tetrahydromethanopterin <=> 5,10-Methylenetetrahydromethanopterin + Glycine + H2O (R09099, EC 2.1.2.1). Catalysed by glycine hydroxymethyltransferase: glyA.
* 2-Phospho-D-glycerate <=> 3-Phospho-D-glycerate (R01518, EC 5.4.2.12). Catalysed by 2,3-bisphosphoglycerate-independent phosphoglycerate mutase: gpmI (T7867_05505).
* Methylamine => N-Methyl-L-glutamate. Methylamine + L-Glutamate <=> Ammonia + N-Methyl-L-glutamate (R01586, EC 2.1.1.21). Catalysed by methylamine---glutamate N-methyltransferase subunit C: T7867_01780.

Compounds on the reference map, across all species:
CO2; Pyruvate; Acetyl-CoA; Acetate; Oxaloacetate; Glycine; Glyoxylate; Formate; L-Serine; Formaldehyde; Phosphoenolpyruvate; L-Tyrosine; D-Fructose 6-phosphate; Tetrahydrofolate; Glycerone phosphate; D-Glyceraldehyde 3-phosphate; Methanol; 5,10-Methylenetetrahydrofolate; (S)-Malate; Hydroxypyruvate; Glycerone; 3-Phospho-D-glycerate; D-Ribulose 5-phosphate; Methylamine; Acetyl phosphate; D-Xylulose 5-phosphate; CO; D-Glycerate; 2-Oxoadipate; D-Fructose 1,6-bisphosphate; Tyramine; Dimethylamine; Trimethylamine; Sulfoacetaldehyde; 2-Phospho-D-glycerate; Methanofuran; Coenzyme F420; Formylmethanofuran; O-Phospho-L-serine; S-Formylglutathione; N-Methyl-L-glutamate; Reduced coenzyme F420; Trimethylamine N-oxide; 5,6,7,8-Tetrahydromethanopterin; 5-Formyl-5,6,7,8-tetrahydromethanopterin; Methane; 3-Phosphonooxypyruvate; Coenzyme M; 2-(Methylthio)ethanesulfonate; 5,10-Methenyltetrahydromethanopterin; L-Malyl-CoA; 5,10-Methylenetetrahydromethanopterin; 5-Methyl-5,6,7,8-tetrahydromethanopterin; Coenzyme B; 5-Amino-6-(1-D-ribitylamino)uracil; Coenzyme M 7-mercaptoheptanoylthreonine-phosphate heterodisulfide; 3-Sulfopyruvate; D-arabino-Hex-3-ulose 6-phosphate; (2R)-O-Phospho-3-sulfolactate; (2R)-3-Sulfolactate; S-(Hydroxymethyl)glutathione; (R)-(Homo)2-citrate; 2-Oxopimelate; 2-Oxosuberate; 7-Oxoheptanoic acid; 7-Mercaptoheptanoic acid; 7-Mercaptoheptanoylthreonine; (-)-threo-Iso(homo)2-citrate; (R)-(Homo)3-citrate; (-)-threo-Iso(homo)3-citrate; 5-Methyl-H4SPT; Tetrahydrosarcinapterin; Coenzyme F420-3; Coenzyme F420-1; Coenzyme F420-0; 7,8-Didemethyl-8-hydroxy-5-deazariboflavin; (2S)-Lactyl-2-diphospho-5'-guanosine; (2S)-2-Phospholactate; cis-(Homo)2-aconitate; cis-(Homo)3-aconitate; gamma-Glutamyltyramine; (5-Formylfuran-3-yl)methyl phosphate; [5-(Aminomethyl)furan-3-yl]methyl phosphate; [5-(Aminomethyl)furan-3-yl]methyl diphosphate; (4-{4-[2-(gamma-L-Glutamylamino)ethyl]phenoxymethyl}furan-2-yl)methanamine; 5-Amino-5-(4-hydroxybenzyl)-6-(D-ribitylimino)-5,6-dihydrouracil; Dehydro coenzyme F420-0; Enolpyruvoyl-2-diphospho-5'-guanosine

Related pathways:
* Glycolysis / Gluconeogenesis; Pentose phosphate pathway; Glycine, serine and threonine metabolism; Lysine biosynthesis; Glyoxylate and dicarboxylate metabolism; Other carbon fixation pathways; Riboflavin metabolism; Folate biosynthesis; Nitrogen metabolism; Sulfur metabolism
